One subsystem of EMBL GEMs Herbaspirillum chlorophenolicum CPW301, a genome-scale metabolic model of Herbaspirillum chlorophenolicum CPW301: 12 reactions and 20 genes.
The model file names no subsystems; reactions are grouped by the subsystem or pathway that their identifiers have in BiGG, VMH, KEGG or MetaCyc, so a group may be only a fragment of its pathway.

- Cys-Gly + H2O => L-Cysteine + Glycine in the cytosol. Alanyl aminopeptidase (cys-gly) (EC 3.4.13.18), encoded by WP_050466090.1 or WP_050466124.1 or WP_050467959.1.
- L-Cysteine + H2O => Hydrogen sulfide + Ammonium + Pyruvate in the cytosol. Cysteine Desulfhydrase (EC 4.4.1.8), encoded by WP_050466055.1 or WP_050469235.1 or WP_050470525.1.
- O-Acetyl-L-serine + Hydrogen sulfide => Acetate + L-Cysteine + H+ in the cytosol. Cysteine synthase (EC 2.5.1.65), encoded by WP_050469461.1.
- L-Cysteine => L-Alanine + Sulfur in the cytosol. Cysteine desulfurase, encoded by WP_050466090.1.
- ATP + GTP + H2O + Sulfate => Adenosine 5'-phosphosulfate + GDP + Phosphate + Diphosphate in the cytosol. Sulfate adenyltransferase (EC 2.7.7.4), encoded by WP_050470712.1 or (WP_050466130.1 and WP_050466131.1).
- Adenosine 5'-phosphosulfate + ATP => ADP + H+ + 3'-Phosphoadenylyl sulfate in the cytosol. Adenylyl-sulfate kinase (EC 2.7.1.25), encoded by WP_050466430.1 or WP_050469150.1 or (WP_050466130.1 and WP_050466131.1).
- 3'-Phosphoadenylyl sulfate + Reduced thioredoxin => 2 H+ + Adenosine 3',5'-bisphosphate + Sulfite + Oxidized thioredoxin in the cytosol. Phosphoadenylyl-sulfate reductase (thioredoxin) (EC 1.8.4.8), encoded by WP_050469112.1.
- H2O + Adenosine 3',5'-bisphosphate => AMP + Phosphate in the cytosol. 3',5'-bisphosphate nucleotidase (EC 3.1.3.7), no gene assigned.
- Glutaredoxin (reduced) + 3'-Phosphoadenylyl sulfate => Glutaredoxin (oxidized) + 2 H+ + Adenosine 3',5'-bisphosphate + Sulfite in the cytosol. Phosphoadenylyl-sulfate reductase (glutaredoxin) (EC 1.8.4.8), encoded by WP_050466641.1 or WP_050470308.1.
- Acetyl-CoA + L-Serine <=> O-Acetyl-L-serine + Coenzyme A in the cytosol. Serine O-acetyltransferase (EC 2.3.1.30), encoded by WP_050466247.1 or WP_050467406.1 or WP_050470375.1 or WP_082221374.1.
- O-Acetyl-L-serine + Thiosulfate => Acetate + S-Sulfo-L-cysteine in the cytosol. O-acetyl-L-serine sulfhydrylase (EC 2.5.1.47), encoded by WP_050466477.1 or WP_050469461.1.
- 2 Reduced glutathione + S-Sulfo-L-cysteine => L-Cysteine + Oxidized glutathione + H+ + Sulfite in the cytosol. S-sulfo-L-cysteine sulfite lyase, no gene assigned.

Genes: WP_050466430.1, WP_050469150.1, WP_050466130.1, WP_050466131.1, WP_050466090.1, WP_050466124.1, WP_050467959.1, WP_050466055.1, WP_050469235.1, WP_050470525.1, WP_050469461.1, WP_050469112.1, WP_050466641.1, WP_050470308.1, WP_050470712.1, WP_050466247.1, WP_050467406.1, WP_050470375.1, WP_082221374.1, WP_050466477.1

Subsystem: Cysteine Metabolism